L-arginine biosynthesis in Streptomyces liangshanensis

Class: Amino-acid biosynthesis. Proteins placed by automatic annotation (unreviewed entries).

Sub-pathway: N(2)-acetyl-L-ornithine from L-glutamate
Step 1 of 4: amino-acid N-acetyltransferase (EC 2.3.1.1); glutamate N-acetyltransferase (EC 2.3.1.35). Genes: argJ (HA039_28345, A0A6G9H5V7)
  L-glutamate + acetyl-CoA = N-acetyl-L-glutamate + CoA + H(+) [RHEA:24292]
  N(2)-acetyl-L-ornithine + L-glutamate = N-acetyl-L-glutamate + L-ornithine [RHEA:15349]
Step 2 of 4: acetylglutamate kinase (EC 2.7.2.8). Genes: argB (HA039_30165, A0A6G9H6S4)
  N-acetyl-L-glutamate + ATP = N-acetyl-L-glutamyl 5-phosphate + ADP [RHEA:14629]
Step 3 of 4: N-acetyl-gamma-glutamyl-phosphate reductase (EC 1.2.1.38). Genes: argC (HA039_28340, A0A6G9H585)
  N-acetyl-L-glutamate 5-semialdehyde + phosphate + NADP(+) = N-acetyl-L-glutamyl 5-phosphate + NADPH + H(+) [RHEA:21588]
Step 4 of 4: acetylornithine transaminase (EC 2.6.1.11). Genes: argD (HA039_28355, A0A6G9H9H3)
  N(2)-acetyl-L-ornithine + 2-oxoglutarate = N-acetyl-L-glutamate 5-semialdehyde + L-glutamate [RHEA:18049]

Sub-pathway: carbamoyl phosphate from bicarbonate
Step 1 of 1: carbamoyl-phosphate synthase (glutamine-hydrolyzing) (EC 6.3.5.5). Genes: carA (HA039_28840, A0A6G9H5Q0)
  hydrogencarbonate + L-glutamine + 2 ATP + H2O = carbamoyl phosphate + L-glutamate + 2 ADP + phosphate + 2 H(+) [RHEA:18633]
  L-glutamine + H2O = L-glutamate + NH4(+) [RHEA:15889]
Step 1 of 1: carbamoyl-phosphate synthase (glutamine-hydrolyzing) (EC 6.3.5.5); carbamoyl-phosphate synthase (ammonia) (EC 6.3.4.16). Genes: carB (HA039_28845, A0A6G9H5H0)
  hydrogencarbonate + L-glutamine + 2 ATP + H2O = carbamoyl phosphate + L-glutamate + 2 ADP + phosphate + 2 H(+) [RHEA:18633]
  hydrogencarbonate + NH4(+) + 2 ATP = carbamoyl phosphate + 2 ADP + phosphate + 2 H(+) [RHEA:18029]

Sub-pathway: L-arginine from L-ornithine and carbamoyl phosphate
Step 2 of 3: argininosuccinate synthase (EC 6.3.4.5). Genes: argG (HA039_28390, A0A6G9H587)
  L-citrulline + L-aspartate + ATP = 2-(N(omega)-L-arginino)succinate + AMP + diphosphate + H(+) [RHEA:10932]
Step 3 of 3: argininosuccinate lyase (EC 4.3.2.1). Genes: argH (HA039_16975, A0A6G9GZT1), argH (HA039_16955, A0A6G9GZT4), argH (HA039_28395, A0A6G9H576)
  2-(N(omega)-L-arginino)succinate = fumarate + L-arginine [RHEA:24020]

Not placed at a step:
Other members. Genes: HA039_02660 (A0A6G9GTJ8), argR (HA039_28360, A0A6G9H6G3)
